Amino sugar and nucleotide sugar metabolism - Cardiocondyla obscurior
KEGG pathway cobs00520
Organism: Cardiocondyla obscurior (Eukaryotes > Animals > Insects > Hymenoptera)
Derived from the reference map by orthology, which does not show that the pathway is active here.
Only part of this genome's gene assignments is listed here.
Class: Metabolism > Glycan biosynthesis and metabolism

UDP-GlcNAc biosynthesis, eukaryotes, Fru-6P => UDP-GlcNAc (module M00892, complete in this genome)
Step 1: D-Fructose 6-phosphate => D-Glucosamine 6-phosphate. L-Glutamine + D-Fructose 6-phosphate <=> L-Glutamate + D-Glucosamine 6-phosphate (R00768, EC 2.6.1.16). Catalysed by glutamine---fructose-6-phosphate transaminase (isomerizing): 139108781.
Step 2: D-Glucosamine 6-phosphate => N-Acetyl-D-glucosamine 6-phosphate. Acetyl-CoA + D-Glucosamine 6-phosphate <=> CoA + N-Acetyl-D-glucosamine 6-phosphate (R02058, EC 2.3.1.4). Catalysed by glucosamine-phosphate N-acetyltransferase: Gnpnat (139113486).
Step 3: N-Acetyl-D-glucosamine 6-phosphate <=> N-Acetyl-alpha-D-glucosamine 1-phosphate (R08193, EC 5.4.2.3). Catalysed by phosphoacetylglucosamine mutase: Nst (139107825).
Step 4: N-Acetyl-alpha-D-glucosamine 1-phosphate => UDP-N-acetyl-alpha-D-glucosamine. UTP + N-Acetyl-alpha-D-glucosamine 1-phosphate <=> Diphosphate + UDP-N-acetyl-alpha-D-glucosamine (R00416, EC 2.7.7.23). Catalysed by UDP-N-acetylglucosamine/UDP-N-acetylgalactosamine diphosphorylase: Mmy (139101207).

UDP-Glc biosynthesis, Glc => UDP-Glc (module M00549, complete in this genome)
Step 1: alpha-D-Glucose => alpha-D-Glucose 6-phosphate. ATP + alpha-D-Glucose <=> ADP + alpha-D-Glucose 6-phosphate (R01786, EC 2.7.1.1). Catalysed by hexokinase: 139107871, Hex-a (139108031).
Step 2: alpha-D-Glucose 6-phosphate <=> D-Glucose 1-phosphate. D-Glucose 1-phosphate <=> alpha-D-Glucose 6-phosphate (R00959, EC 5.4.2.2). Catalysed by phosphoglucomutase: Pgm1 (139113365); phosphoglucomutase / phosphopentomutase: Pgm2a (139112272).
Step 3: D-Glucose 1-phosphate <=> UDP-glucose. UTP + D-Glucose 1-phosphate <=> Diphosphate + UDP-glucose (R00289, EC 2.7.7.9). Catalysed by UTP--glucose-1-phosphate uridylyltransferase: Ugp (139104406).

GDP-Man biosynthesis, Man => GDP-Man (module M01015, complete in this genome)
Step 1: D-Mannose => D-Mannose 6-phosphate. ATP + D-Mannose <=> ADP + D-Mannose 6-phosphate (R01326, EC 2.7.1.1). Catalysed by hexokinase: 139107871, Hex-a.
Step 2: D-Mannose 6-phosphate <=> D-Mannose 1-phosphate (R01818, EC 5.4.2.8). Catalysed by phosphomannomutase: Pmm2 (139110759).
Step 3: D-Mannose 1-phosphate <=> GDP-mannose. GTP + D-Mannose 1-phosphate <=> Diphosphate + GDP-mannose (R00885, EC 2.7.7.13). Catalysed by mannose-1-phosphate guanylyltransferase: Gmppb (139102111), Gmppa (139107536).

UDP-Gal biosynthesis, Gal => UDP-Gal (module M00554, complete in this genome)
Step 1: alpha-D-Galactose => alpha-D-Galactose 1-phosphate. ATP + alpha-D-Galactose <=> ADP + alpha-D-Galactose 1-phosphate (R01092, EC 2.7.1.6). Catalysed by galactokinase: 139103200.
Step 2: alpha-D-Galactose 1-phosphate <=> UDP-alpha-D-galactose. UDP-glucose + alpha-D-Galactose 1-phosphate <=> D-Glucose 1-phosphate + UDP-alpha-D-galactose (R00955, EC 2.7.7.12). Catalysed by UDPglucose--hexose-1-phosphate uridylyltransferase: Galt (139102866).

UDP-Xyl/L-Ara biosynthesis, UDP-Glc => UDP-Xyl => UDP-L-Ala (module M00997, partly present)
Step 1: UDP-glucose => UDP-glucuronate. UDP-glucose + H2O + 2 NAD+ <=> UDP-glucuronate + 2 NADH + 2 H+ (R00286, EC 1.1.1.22). Catalysed by UDPglucose 6-dehydrogenase: Sgl (139110501).
Step 2: UDP-glucuronate => UDP-D-xylose. UDP-glucuronate <=> UDP-D-xylose + CO2 (R01384, EC 4.1.1.35). Catalysed by UDP-glucuronate decarboxylase: Uxs (139110372).
Step 3: UDP-D-xylose <=> UDP-L-arabinose. Reaction R01473.

Further reactions
* N-Acetyl-alpha-D-galactosamine 1-phosphate <=> UDP-N-acetyl-D-galactosamine. UTP + N-Acetyl-alpha-D-galactosamine 1-phosphate <=> Diphosphate + UDP-N-acetyl-D-galactosamine (R10183, EC 2.7.7.83). Catalysed by UDP-N-acetylglucosamine/UDP-N-acetylgalactosamine diphosphorylase: Mmy.
* N-Acetyl-D-glucosamine => N-Acetyl-D-glucosamine 6-phosphate. ATP + N-Acetyl-D-glucosamine <=> ADP + N-Acetyl-D-glucosamine 6-phosphate (R01201, EC 2.7.1.59). Catalysed by N-acetylglucosamine kinase: Nagk (139106474).
* D-Fructose 6-phosphate <=> D-Mannose 6-phosphate. D-Mannose 6-phosphate <=> D-Fructose 6-phosphate (R00772, EC 5.3.1.8). Catalysed by mannose-6-phosphate isomerase: Mpi (139102879).
* UDP-glucose <=> UDP-alpha-D-galactose (R00291, EC 5.1.3.2). Catalysed by UDP-glucose 4-epimerase: Gale (139108040).
* UDP-N-acetyl-alpha-D-glucosamine => Chitin. UDP-N-acetyl-alpha-D-glucosamine + Chitin <=> UDP + Chitin (R02335, EC 2.4.1.16). Catalysed by chitin synthase: 139104376, Kkv (139104443).
* N-Acetyl-D-glucosamine 6-phosphate => D-Glucosamine 6-phosphate. N-Acetyl-D-glucosamine 6-phosphate + H2O <=> D-Glucosamine 6-phosphate + Acetate (R02059, EC 3.5.1.25). Catalysed by N-acetylglucosamine-6-phosphate deacetylase: 139102278.
* D-Glucosamine => D-Glucosamine 6-phosphate. ATP + D-Glucosamine <=> ADP + D-Glucosamine 6-phosphate (R01961, EC 2.7.1.1). Catalysed by hexokinase: 139107871, Hex-a.
* Chitobiose => N-Acetyl-D-glucosamine. Chitobiose + H2O <=> 2 N-Acetyl-D-glucosamine (R00022, EC 3.2.1.52). Catalysed by hexosaminidase: 139101517, Hexo1 (139109860).
* alpha-D-Glucose 6-phosphate <=> beta-D-Fructose 6-phosphate (R02740, EC 5.3.1.9). Catalysed by glucose-6-phosphate isomerase: Pgi (139101151).
* alpha-D-Glucose 6-phosphate <=> D-Fructose 6-phosphate (R13199, EC 5.3.1.9). Catalysed by glucose-6-phosphate isomerase: Pgi.
* D-Fructose => D-Fructose 6-phosphate. ATP + D-Fructose <=> ADP + D-Fructose 6-phosphate (R00760, EC 2.7.1.1). Catalysed by hexokinase: 139107871, Hex-a.
* N-Acetyl-D-galactosamine => N-Acetyl-alpha-D-galactosamine 1-phosphate. N-Acetyl-D-galactosamine + ATP <=> N-Acetyl-alpha-D-galactosamine 1-phosphate + ADP (R08967, EC 2.7.1.157). Catalysed by N-acetylgalactosamine kinase: Galk (139103157).

Modules complete in this genome
* UDP-Glc biosynthesis, Glc => UDP-Glc (M00549)
* UDP-Gal biosynthesis, Gal => UDP-Gal (M00554)
* UDP-GlcNAc biosynthesis, eukaryotes, Fru-6P => UDP-GlcNAc (M00892)
* UDP-GlcNAc biosynthesis, GlcNAc => UDP-GlcNAc (M01003)
* GDP-Man biosynthesis, Man => GDP-Man (M01015)
* GDP-Man biosynthesis, Fru-6P => GDP-Man (M01000)
